One subsystem of EMBL GEMs Edaphobacillus lindanitolerans MNA4, a genome-scale metabolic model of Edaphobacillus lindanitolerans MNA4: 20 reactions and 21 genes.
The model file names no subsystems; reactions are grouped by the subsystem or pathway that their identifiers have in BiGG, VMH, KEGG or MetaCyc, so a group may be only a fragment of its pathway.

1. 3-deoxy-D-arabino-heptulosonate 7-phosphate synthetase, EC 2.5.1.54
   D-Erythrose 4-phosphate + H2O + Phosphoenolpyruvate → 2-Dehydro-3-deoxy-D-arabino-heptonate 7-phosphate + Phosphate  (cytosol)
   Genes: WP_076758225.1

2. 3-dehydroquinate synthase, EC 4.2.3.4
   2-Dehydro-3-deoxy-D-arabino-heptonate 7-phosphate → 3-Dehydroquinate + Phosphate  (cytosol)
   Genes: WP_076756403.1 or WP_076757717.1

3. 3-dehydroquinate dehydratase, irreversible, EC 4.2.1.10
   3-Dehydroquinate → 3-Dehydroshikimate + H2O  (cytosol)
   Genes: WP_076757710.1

4. Shikimate dehydrogenase, EC 1.1.1.282
   3-Dehydroshikimate + H+ + NADPH ⇌ NADP+ + Shikimate  (cytosol)
   Genes: WP_076757780.1

5. Shikimate kinase, EC 2.7.1.71
   ATP + Shikimate → ADP + H+ + Shikimate 5-phosphate  (cytosol)
   Genes: WP_076757717.1

6. 3-phosphoshikimate 1-carboxyvinyltransferase, EC 2.5.1.19
   Phosphoenolpyruvate + Shikimate 5-phosphate ⇌ 5-O-(1-Carboxyvinyl)-3-phosphoshikimate + Phosphate  (cytosol)
   Genes: WP_076756400.1

7. Chorismate synthase, EC 4.2.3.5
   5-O-(1-Carboxyvinyl)-3-phosphoshikimate → Chorismate + Phosphate  (cytosol)
   Genes: WP_076756404.1

8. Anthranilate synthase, EC 4.1.3.27
   Chorismate + L-Glutamine → Anthranilate + L-Glutamate + H+ + Pyruvate  (cytosol)
   Genes: WP_076758595.1 or WP_076758615.1 or (WP_076758593.1 and WP_076758594.1)

9. Anthranilate phosphoribosyltransferase, EC 2.4.2.18
   Anthranilate + 5-Phospho-alpha-D-ribose 1-diphosphate → Diphosphate + N-(5-Phospho-D-ribosyl)anthranilate  (cytosol)
   Genes: WP_076758595.1

10. Phosphoribosylanthranilate isomerase (irreversible), EC 5.3.1.24
   N-(5-Phospho-D-ribosyl)anthranilate → 1-(2-Carboxyphenylamino)-1-deoxy-D-ribulose 5-phosphate  (cytosol)
   Genes: WP_076758599.1

11. Indole-3-glycerol-phosphate synthase, EC 4.1.1.48
   1-(2-Carboxyphenylamino)-1-deoxy-D-ribulose 5-phosphate + H+ → C'-(3-Indolyl)-glycerol 3-phosphate + CO2 + H2O  (cytosol)
   Genes: WP_076758597.1

12. Tryptophan synthase (indoleglycerol phosphate), EC 4.2.1.20
   C'-(3-Indolyl)-glycerol 3-phosphate + L-Serine → Glyceraldehyde 3-phosphate + H2O + L-Tryptophan  (cytosol)
   Genes: WP_076758601.1 and WP_076758602.1

13. Tryptophan synthase (indoleglycerol phosphate), EC 4.2.1.20
   C'-(3-Indolyl)-glycerol 3-phosphate → Glyceraldehyde 3-phosphate + Indole  (cytosol)
   Genes: WP_076758602.1

14. Tryptophan synthase (indole), EC 4.2.1.20
   Indole + L-Serine → H2O + L-Tryptophan  (cytosol)
   Genes: WP_076758601.1

15. Phenylalanine transaminase, EC 2.6.1.9
   2-Oxoglutarate + L-Phenylalanine ⇌ L-Glutamate + Phenylpyruvate  (cytosol)
   Genes: WP_076756402.1 or WP_076760239.1

16. Tyrosine transaminase, EC 2.6.1.1, 2.6.1.5, 2.6.1.57
   2-Oxoglutarate + L-Tyrosine ⇌ 3-(4-Hydroxyphenyl)pyruvate + L-Glutamate  (cytosol)
   Genes: WP_076756402.1 or WP_076760239.1

17. Indolepyruvate ferredoxin oxidoreductase (phenylpyvurate)
   CoA + Phenylpyruvate + Ferredoxin (oxidized form 4:2) ⇌ CO2 + H+ + Phenylacetyl-CoA + Ferredoxin (reduced form 4:2)  (cytosol)

18. Chorismate mutase, EC 5.4.99.5
   Chorismate → Prephenate  (cytosol)
   Genes: WP_076757438.1 or WP_076758225.1 or WP_076758417.1

19. Prephenate dehydrogenase, EC 1.3.1.12
   NAD+ + Prephenate → 3-(4-Hydroxyphenyl)pyruvate + CO2 + NADH  (cytosol)
   Genes: WP_076756401.1

20. Prephenate dehydratase, EC 4.2.1.91
   H+ + Prephenate → CO2 + H2O + Phenylpyruvate  (cytosol)
   Genes: WP_076757827.1

Subsystem: Tyrosine, Tryptophan, and Phenylalanine Metabolism